Cholesterol metabolism in Aramus guarauna

Class: Steroid metabolism. Proteins placed by automatic annotation (unreviewed entries).

Member: glucosylceramidase (EC 3.2.1.45); galactosylceramidase (EC 3.2.1.46). Genes: Gba_0 (ARAGUA_R01988, A0A7L1T8W4)
  a beta-D-glucosyl-(1<->1')-N-acylsphing-4-enine + H2O = an N-acylsphing-4-enine + D-glucose [RHEA:13269]
  a beta-D-glucosyl-(1<->1')-N-acylsphing-4-enine + cholesterol = cholesteryl 3-beta-D-glucoside + an N-acylsphing-4-enine [RHEA:58264]
  a beta-D-galactosyl-(1<->1')-N-acylsphing-4-enine + H2O = D-galactose + an N-acylsphing-4-enine [RHEA:14297]
  cholesteryl 3-beta-D-glucoside + H2O = cholesterol + D-glucose [RHEA:11956]
  1-(beta-D-galactosyl)-N-dodecanoylsphing-4-enine + cholesterol = cholesteryl 3-beta-D-galactoside + N-dodecanoylsphing-4-enine [RHEA:70255]
  a beta-D-galactosyl-(1<->1')-N-acylsphing-4-enine + cholesterol = cholesteryl 3-beta-D-galactoside + an N-acylsphing-4-enine [RHEA:70235]
  beta-D-glucosyl-N-(9Z-octadecenoyl)-sphing-4E-enine + cholesterol = N-(9Z-octadecenoyl)-sphing-4-enine + cholesteryl 3-beta-D-glucoside [RHEA:58324]
  beta-D-glucosyl-N-octanoylsphing-4E-enine + cholesterol = N-octanoylsphing-4-enine + cholesteryl 3-beta-D-glucoside [RHEA:70303]
  beta-D-glucosyl-(1<->1')-N-(15Z-tetracosenoyl)-sphing-4-enine + cholesterol = N-(15Z-tetracosenoyl)-sphing-4-enine + cholesteryl 3-beta-D-glucoside [RHEA:70315]
  a beta-D-xylosyl-(1<->1')-N-acylsphing-4-enine + cholesterol = cholesteryl 3-beta-D-xyloside + an N-acylsphing-4-enine [RHEA:70239]
  beta-D-glucosyl-N-dodecanoylsphing-4-enine + cholesterol = N-dodecanoylsphing-4-enine + cholesteryl 3-beta-D-glucoside [RHEA:70307]
  beta-D-xylosyl-(1<->1')-N-(9Z-octadecenoyl)-sphing-4-enine + cholesterol = cholesteryl 3-beta-D-xyloside + N-(9Z-octadecenoyl)-sphing-4-enine [RHEA:70251]
  beta-D-glucosyl-(1<->1)-N-octadecanoylsphing-4-enine + cholesterol = cholesteryl 3-beta-D-glucoside + N-octadecanoylsphing-4-enine [RHEA:70311]
Member: adrenodoxin-NADP(+) reductase (EC 1.18.1.6). Genes: Fdxr (ARAGUA_R10481, A0A7L1TFV6)
  2 reduced [adrenodoxin] + NADP(+) + H(+) = 2 oxidized [adrenodoxin] + NADPH [RHEA:42312]
Member: galactosylceramidase (EC 3.2.1.46); glucosylceramidase (EC 3.2.1.45). Genes: Gba_3 (ARAGUA_R01992, A0A7L1T9T2)
  a beta-D-glucosyl-(1<->1')-N-acylsphing-4-enine + cholesterol = cholesteryl 3-beta-D-glucoside + an N-acylsphing-4-enine [RHEA:58264]
  a beta-D-galactosyl-(1<->1')-N-acylsphing-4-enine + H2O = D-galactose + an N-acylsphing-4-enine [RHEA:14297]
  cholesteryl 3-beta-D-glucoside + H2O = cholesterol + D-glucose [RHEA:11956]
  beta-D-glucosyl-N-(9Z-octadecenoyl)-sphing-4E-enine + cholesterol = N-(9Z-octadecenoyl)-sphing-4-enine + cholesteryl 3-beta-D-glucoside [RHEA:58324]
  a beta-D-glucosyl-(1<->1')-N-acylsphing-4-enine + H2O = an N-acylsphing-4-enine + D-glucose [RHEA:13269]
  1-(beta-D-galactosyl)-N-dodecanoylsphing-4-enine + cholesterol = cholesteryl 3-beta-D-galactoside + N-dodecanoylsphing-4-enine [RHEA:70255]
  a beta-D-galactosyl-(1<->1')-N-acylsphing-4-enine + cholesterol = cholesteryl 3-beta-D-galactoside + an N-acylsphing-4-enine [RHEA:70235]
  a beta-D-xylosyl-(1<->1')-N-acylsphing-4-enine + cholesterol = cholesteryl 3-beta-D-xyloside + an N-acylsphing-4-enine [RHEA:70239]
  beta-D-glucosyl-N-dodecanoylsphing-4-enine + cholesterol = N-dodecanoylsphing-4-enine + cholesteryl 3-beta-D-glucoside [RHEA:70307]
  beta-D-glucosyl-(1<->1)-N-octadecanoylsphing-4-enine + cholesterol = cholesteryl 3-beta-D-glucoside + N-octadecanoylsphing-4-enine [RHEA:70311]
  beta-D-xylosyl-(1<->1')-N-(9Z-octadecenoyl)-sphing-4-enine + cholesterol = cholesteryl 3-beta-D-xyloside + N-(9Z-octadecenoyl)-sphing-4-enine [RHEA:70251]
  beta-D-glucosyl-N-octanoylsphing-4E-enine + cholesterol = N-octanoylsphing-4-enine + cholesteryl 3-beta-D-glucoside [RHEA:70303]
  beta-D-glucosyl-(1<->1')-N-(15Z-tetracosenoyl)-sphing-4-enine + cholesterol = N-(15Z-tetracosenoyl)-sphing-4-enine + cholesteryl 3-beta-D-glucoside [RHEA:70315]
Member: galactosylceramidase (EC 3.2.1.46); glucosylceramidase (EC 3.2.1.45). Genes: Gba_2 (ARAGUA_R01991, A0A7L1T7G2)
  a beta-D-galactosyl-(1<->1')-N-acylsphing-4-enine + cholesterol = cholesteryl 3-beta-D-galactoside + an N-acylsphing-4-enine [RHEA:70235]
  beta-D-glucosyl-N-(9Z-octadecenoyl)-sphing-4E-enine + cholesterol = N-(9Z-octadecenoyl)-sphing-4-enine + cholesteryl 3-beta-D-glucoside [RHEA:58324]
  1-(beta-D-galactosyl)-N-dodecanoylsphing-4-enine + cholesterol = cholesteryl 3-beta-D-galactoside + N-dodecanoylsphing-4-enine [RHEA:70255]
  cholesteryl 3-beta-D-glucoside + H2O = cholesterol + D-glucose [RHEA:11956]
  a beta-D-glucosyl-(1<->1')-N-acylsphing-4-enine + cholesterol = cholesteryl 3-beta-D-glucoside + an N-acylsphing-4-enine [RHEA:58264]
  a beta-D-galactosyl-(1<->1')-N-acylsphing-4-enine + H2O = D-galactose + an N-acylsphing-4-enine [RHEA:14297]
  a beta-D-glucosyl-(1<->1')-N-acylsphing-4-enine + H2O = an N-acylsphing-4-enine + D-glucose [RHEA:13269]
  a beta-D-xylosyl-(1<->1')-N-acylsphing-4-enine + cholesterol = cholesteryl 3-beta-D-xyloside + an N-acylsphing-4-enine [RHEA:70239]
  beta-D-glucosyl-(1<->1)-N-octadecanoylsphing-4-enine + cholesterol = cholesteryl 3-beta-D-glucoside + N-octadecanoylsphing-4-enine [RHEA:70311]
  beta-D-glucosyl-N-octanoylsphing-4E-enine + cholesterol = N-octanoylsphing-4-enine + cholesteryl 3-beta-D-glucoside [RHEA:70303]
  beta-D-glucosyl-(1<->1')-N-(15Z-tetracosenoyl)-sphing-4-enine + cholesterol = N-(15Z-tetracosenoyl)-sphing-4-enine + cholesteryl 3-beta-D-glucoside [RHEA:70315]
  beta-D-glucosyl-N-dodecanoylsphing-4-enine + cholesterol = N-dodecanoylsphing-4-enine + cholesteryl 3-beta-D-glucoside [RHEA:70307]
  beta-D-xylosyl-(1<->1')-N-(9Z-octadecenoyl)-sphing-4-enine + cholesterol = cholesteryl 3-beta-D-xyloside + N-(9Z-octadecenoyl)-sphing-4-enine [RHEA:70251]
Member: galactosylceramidase (EC 3.2.1.46); glucosylceramidase (EC 3.2.1.45). Genes: Gba_1 (ARAGUA_R01990, A0A7L1T6G9)
  1-(beta-D-galactosyl)-N-dodecanoylsphing-4-enine + cholesterol = cholesteryl 3-beta-D-galactoside + N-dodecanoylsphing-4-enine [RHEA:70255]
  beta-D-glucosyl-N-(9Z-octadecenoyl)-sphing-4E-enine + cholesterol = N-(9Z-octadecenoyl)-sphing-4-enine + cholesteryl 3-beta-D-glucoside [RHEA:58324]
  a beta-D-galactosyl-(1<->1')-N-acylsphing-4-enine + cholesterol = cholesteryl 3-beta-D-galactoside + an N-acylsphing-4-enine [RHEA:70235]
  a beta-D-galactosyl-(1<->1')-N-acylsphing-4-enine + H2O = D-galactose + an N-acylsphing-4-enine [RHEA:14297]
  cholesteryl 3-beta-D-glucoside + H2O = cholesterol + D-glucose [RHEA:11956]
  a beta-D-glucosyl-(1<->1')-N-acylsphing-4-enine + H2O = an N-acylsphing-4-enine + D-glucose [RHEA:13269]
  a beta-D-glucosyl-(1<->1')-N-acylsphing-4-enine + cholesterol = cholesteryl 3-beta-D-glucoside + an N-acylsphing-4-enine [RHEA:58264]
  beta-D-glucosyl-N-octanoylsphing-4E-enine + cholesterol = N-octanoylsphing-4-enine + cholesteryl 3-beta-D-glucoside [RHEA:70303]
  beta-D-glucosyl-(1<->1')-N-(15Z-tetracosenoyl)-sphing-4-enine + cholesterol = N-(15Z-tetracosenoyl)-sphing-4-enine + cholesteryl 3-beta-D-glucoside [RHEA:70315]
  a beta-D-xylosyl-(1<->1')-N-acylsphing-4-enine + cholesterol = cholesteryl 3-beta-D-xyloside + an N-acylsphing-4-enine [RHEA:70239]
  beta-D-xylosyl-(1<->1')-N-(9Z-octadecenoyl)-sphing-4-enine + cholesterol = cholesteryl 3-beta-D-xyloside + N-(9Z-octadecenoyl)-sphing-4-enine [RHEA:70251]
  beta-D-glucosyl-(1<->1)-N-octadecanoylsphing-4-enine + cholesterol = cholesteryl 3-beta-D-glucoside + N-octadecanoylsphing-4-enine [RHEA:70311]
  beta-D-glucosyl-N-dodecanoylsphing-4-enine + cholesterol = N-dodecanoylsphing-4-enine + cholesteryl 3-beta-D-glucoside [RHEA:70307]
Other members. Genes: Star_0 (ARAGUA_R00372, A0A7L1TA66), Star_1 (ARAGUA_R03202, A0A7L1TC94)
